Organism: Bacteroides vulgatus
Category: Metabolic

Reactions among these elements
1. R-Methylmalonyl-CoA + Hydrogen Ion => Propionyl-CoA + Carbon dioxide; catalysed by methylmalonyl-CoA decarboxylase

Compounds and other labels in the diagram
Adenosylcobalamin; Carbon dioxide; Hydrogen Ion; Propionic acid; Propionyl-CoA; R-Methylmalonyl-CoA; Succinic acid; Succinyl-CoA

Pathway: Propionate (PW122514)